# Amino sugar and nucleotide sugar metabolism - Campylobacter peloridis
KEGG pathway cpel00520
Organism: Campylobacter peloridis (Prokaryotes > Bacteria > Campylobacterota > Campylobacter)
Genes are placed on KEGG's reference pathway by orthology. The organism may not use every step.
Class: Metabolism > Glycan biosynthesis and metabolism

UDP-MurNAc biosynthesis, Fru-6P => UDP-MurNAc (module M00995, complete in this genome)
1. D-Fructose 6-phosphate => D-Glucosamine 6-phosphate. L-Glutamine + D-Fructose 6-phosphate <=> L-Glutamate + D-Glucosamine 6-phosphate (R00768, EC 2.6.1.16). Catalysed by glutamine---fructose-6-phosphate transaminase (isomerizing): glmS (CPEL_0434).
2. D-Glucosamine 6-phosphate <=> alpha-D-Glucosamine 1-phosphate. alpha-D-Glucosamine 1-phosphate <=> D-Glucosamine 6-phosphate (R02060, EC 5.4.2.10). Catalysed by phosphoglucosamine mutase: glmM (CPEL_1666).
3. alpha-D-Glucosamine 1-phosphate => N-Acetyl-alpha-D-glucosamine 1-phosphate. Acetyl-CoA + alpha-D-Glucosamine 1-phosphate <=> CoA + N-Acetyl-alpha-D-glucosamine 1-phosphate (R05332, EC 2.3.1.157). Catalysed by bifunctional UDP-N-acetylglucosamine pyrophosphorylase / glucosamine-1-phosphate N-acetyltransferase: glmU (CPEL_1081).
4. N-Acetyl-alpha-D-glucosamine 1-phosphate => UDP-N-acetyl-alpha-D-glucosamine. UTP + N-Acetyl-alpha-D-glucosamine 1-phosphate <=> Diphosphate + UDP-N-acetyl-alpha-D-glucosamine (R00416, EC 2.7.7.23). Catalysed by bifunctional UDP-N-acetylglucosamine pyrophosphorylase / glucosamine-1-phosphate N-acetyltransferase: glmU.
5. UDP-N-acetyl-alpha-D-glucosamine => UDP-N-acetyl-3-(1-carboxyvinyl)-D-glucosamine. Phosphoenolpyruvate + UDP-N-acetyl-alpha-D-glucosamine <=> UDP-N-acetyl-3-(1-carboxyvinyl)-D-glucosamine + Orthophosphate (R00660, EC 2.5.1.7). Catalysed by UDP-N-acetylglucosamine 1-carboxyvinyltransferase: murA (CPEL_0807).
6. UDP-N-acetyl-3-(1-carboxyvinyl)-D-glucosamine => UDP-N-acetylmuramate. UDP-N-acetylmuramate + NAD+ <=> UDP-N-acetyl-3-(1-carboxyvinyl)-D-glucosamine + NADH + H+ (R03191, EC 1.3.1.98). Catalysed by UDP-N-acetylmuramate dehydrogenase: murB (CPEL_0160). Alternatively: UDP-N-acetylmuramate + NADP+ <=> UDP-N-acetyl-3-(1-carboxyvinyl)-D-glucosamine + NADPH + H+ (R03192, EC 1.3.1.98). Catalysed by UDP-N-acetylmuramate dehydrogenase: murB.

UDP-Glc biosynthesis, Glc => UDP-Glc (module M00549, partly present)
1. alpha-D-Glucose => alpha-D-Glucose 6-phosphate. Reaction R01786 or R02189. No gene is listed for this step.
2. alpha-D-Glucose 6-phosphate <=> D-Glucose 1-phosphate. D-Glucose 1-phosphate <=> alpha-D-Glucose 6-phosphate (R00959, EC 5.4.2.2). Catalysed by phosphomannomutase / phosphoglucomutase: CPEL_0262.
3. D-Glucose 1-phosphate <=> UDP-glucose. UTP + D-Glucose 1-phosphate <=> Diphosphate + UDP-glucose (R00289, EC 2.7.7.9). Catalysed by UTP--glucose-1-phosphate uridylyltransferase: galU (CPEL_0256).

Further reactions
D-Mannose 6-phosphate <=> D-Mannose 1-phosphate (R01818, EC 5.4.2.8). Catalysed by phosphomannomutase / phosphoglucomutase: CPEL_0262.
UDP-glucose <=> UDP-alpha-D-galactose (R00291, EC 5.1.3.2). Catalysed by UDP-glucose 4-epimerase: gne (CPEL_1355).
UDP-N-acetyl-alpha-D-glucosamine <=> UDP-N-acetyl-D-mannosamine (R00420, EC 5.1.3.14). Catalysed by UDP-N-acetylglucosamine 2-epimerase (non-hydrolysing): CPEL_0312.
alpha-D-Glucose 6-phosphate <=> beta-D-Fructose 6-phosphate (R02740, EC 5.3.1.9). Catalysed by glucose-6-phosphate isomerase: pgi (CPEL_0255).
alpha-D-Glucose 6-phosphate <=> D-Fructose 6-phosphate (R13199, EC 5.3.1.9). Catalysed by glucose-6-phosphate isomerase: pgi.

Modules complete in this genome
UDP-GlcNAc biosynthesis, prokaryotes, Fru-6P => UDP-GlcNAc (M00909)
UDP-MurNAc biosynthesis, Fru-6P => UDP-MurNAc (M00995)
